# External stimuli response > temperature > sensing and signalling > temperature sensor protein (PHY-B)

Organism: Olea europaea
Source: MapMan bin assignment (PLAZA 5.0)

Genes assigned to this bin (1):
- Oeu021520.1

Identifier: 26.4.1.2
Parent bin: External stimuli response > temperature > sensing and signalling
